Riboflavin biosynthesis in Candidatus Methanomethylophilus alvi Mx1201

Class: Cofactor biosynthesis. Proteins placed by automatic annotation (unreviewed entries).

Sub-pathway: 2-hydroxy-3-oxobutyl phosphate from D-ribulose 5-phosphate
Step 1 of 1: 3,4-dihydroxy-2-butanone-4-phosphate synthase (EC 4.1.99.12). Genes: MMALV_10180 (M9SHY8)
  D-ribulose 5-phosphate = (2S)-2-hydroxy-3-oxobutyl phosphate + formate + H(+) [RHEA:18457]

Sub-pathway: riboflavin from 2-hydroxy-3-oxobutyl phosphate and 5-amino-6-(D-ribitylamino)uracil
Step 1 of 2: 6,7-dimethyl-8-ribityllumazine synthase (EC 2.5.1.78). Genes: ribH (MMALV_10210, M9SBQ9)
  (2S)-2-hydroxy-3-oxobutyl phosphate + 5-amino-6-(D-ribitylamino)uracil = 6,7-dimethyl-8-(1-D-ribityl)lumazine + phosphate + 2 H2O + H(+) [RHEA:26152]
Step 2 of 2: riboflavin synthase (EC 2.5.1.9). Genes: MMALV_10200 (M9SEC5)
  2 6,7-dimethyl-8-(1-D-ribityl)lumazine + H(+) = 5-amino-6-(D-ribitylamino)uracil + riboflavin [RHEA:20772]

Not placed at a step:
Member: 2,5-diamino-6-(ribosylamino)-4(3H)-pyrimidinone 5'-phosphate reductase (EC 1.1.1.302). Genes: MMALV_02330 (M9SB25)
  2,5-diamino-6-(1-D-ribitylamino)pyrimidin-4(3H)-one 5'-phosphate + NADP(+) = 2,5-diamino-6-(1-D-ribosylamino)pyrimidin-4(3H)-one 5'-phosphate + NADPH + H(+) [RHEA:27278]
  2,5-diamino-6-(1-D-ribitylamino)pyrimidin-4(3H)-one 5'-phosphate + NAD(+) = 2,5-diamino-6-(1-D-ribosylamino)pyrimidin-4(3H)-one 5'-phosphate + NADH + H(+) [RHEA:27274]
